# Aminobenzoate degradation - Oxynema aestuarii
KEGG pathway oxy00627
Organism: Oxynema aestuarii (Prokaryotes > Bacteria > Cyanobacteriota > Oxynema)
The steps and any description are KEGG's general ones. This genome's genes are matched to them by orthology.
Class: Metabolism > Xenobiotics biodegradation and metabolism

[Reactions]
* Benzoyl phosphate => Benzoate. Benzoyl phosphate + H2O <=> Benzoate + Orthophosphate (R01421, EC 3.6.1.7). Catalysed by acylphosphatase: HCG48_04635.
* Phenol => 4-Hydroxybenzoate. 4-Hydroxybenzoate <=> Phenol + CO2 (R01238, EC 4.1.1.61). Catalysed by flavin prenyltransferase: HCG48_06655.
* Benzamide => Benzoate. Benzamide + H2O <=> Benzoate + Ammonia (R05590, EC 3.5.1.4). Catalysed by amidase: HCG48_07345.
